Isoleucine, leucine, valine biosynthesis in Isosphaera pallida ATCC 43644

Genome GCF_000186345.1 (Planctomycetota); 10 of 11 orthologous groups present.

- IlvA, Threonine deaminase (COG1171; EC 4.3.1.19): ISOP_RS18490 (WP_013566306.1, 363 aa)
- IlvB, Acetolactate synthase large subunit (COG0028; EC 2.2.1.6): ISOP_RS04950 (WP_013563811.1, 596 aa), ISOP_RS13890 (WP_013565454.1, 635 aa)
- IlvH, Acetolactate synthase small subunit (COG0440; EC 2.2.1.6): ISOP_RS01530 (WP_013563170.1, 191 aa)
- IlvC, Ketol-acid reductoisomerase (COG0059; EC 1.1.1.86): ISOP_RS01525 (WP_013563169.1, 334 aa)
- IlvD, Dihydroxyacid dehydratase (COG0129; EC 4.2.1.9): ISOP_RS16870 (WP_013566017.1, 561 aa), ISOP_RS17815 (WP_013566189.1, 674 aa)
- LeuA, Isopropylmalate synthase (COG0119; EC 2.3.3.13): ISOP_RS00505 (WP_013562981.1, 557 aa), ISOP_RS14255 (WP_013565527.1, 521 aa)
- LeuC, 3-isopropylmalate dehydratase large subunit (COG0065; EC 4.2.1.33): ISOP_RS14595 (WP_013565591.1, 471 aa)
- LeuD, 3-isopropylmalate dehydratase small subunit (COG0066; EC 4.2.1.33): ISOP_RS14590 (WP_013565590.1, 227 aa)
- IlvE, Branched-chain amino acid aminotransferase (COG0115; EC 2.6.1.42): ISOP_RS02435 (WP_013563342.1, 330 aa), ISOP_RS06250 (WP_013564052.1, 305 aa), ISOP_RS14280 (WP_013565532.1, 309 aa), ISOP_RS15190 (WP_013565698.1, 313 aa)
- AspB, Alanine aminotransferase (COG0436; EC 2.6.1.2): ISOP_RS01095 (WP_013563084.1, 391 aa), ISOP_RS01635 (WP_013563188.1, 444 aa), ISOP_RS03140 (WP_013563469.1, 396 aa), ISOP_RS05480 (WP_013563910.1, 371 aa), ISOP_RS08670 (WP_013564493.1, 398 aa)
Not found in this genome: TyrB (COG1448)
